One subsystem of AGORA2 Bacteroides uniformis ERR1022322, a genome-scale metabolic model of Bacteroides uniformis ERR1022322, version 2.01: 6 reactions.

1. H+/K+ Gastric/Non-Gastric P-ATPase And ABC ATPase, periplasmatic, EC 3.6.3.10, 3.6.3.12
   ATP [cytosol] + H2O [cytosol] + potassium [periplasm] => ADP [cytosol] + H+ [periplasm] + potassium [cytosol] + phosphate [cytosol]

2. Beta-2-1 fructan degradation, extracellular, periplasmatic
   2 H2O + Kestose (2 fru, 1 glc inulin-type fructo-oligosaccharide) => 2 D-Fructose + D-glucose  (periplasm)

3. Beta-2-1 fructan degradation, extracellular, periplasmatic
   4 H2O + Kestopentaose (4 fru, 1 glc inulin-type fructo-oligosaccharide) => 4 D-Fructose + D-glucose  (periplasm)

4. Beta-2-1 fructan degradation, extracellular, periplasmatic
   3 H2O + Kestotetraose (3 fru, 1 glc inulin-type fructo-oligosaccharide) => 3 D-Fructose + D-glucose  (periplasm)

5. Xylan degradation, assumed extracellular, periplasmatic
   527 H2O + Oat spelt xylan => 528 aldehydo-D-xylose  (periplasm)

6. Xyluglucan degradation, gut microbiota specific, periplasmatic
   1133 H2O + Xyloglucan => 6 L-arabinose + 60 L-fucose + 108 D-Galactose + 600 D-glucose + 360 aldehydo-D-xylose  (periplasm)

Subsystem: Drug metabolism